1-deoxy-D-xylulose 5-phosphate biosynthesis in Adonisia turfae CCMR0081

Class: Metabolic intermediate biosynthesis. Proteins placed by automatic annotation (unreviewed entries).

Sub-pathway: 1-deoxy-D-xylulose 5-phosphate from D-glyceraldehyde 3-phosphate and pyruvate
Step 1 of 1: 1-deoxy-D-xylulose-5-phosphate synthase (EC 2.2.1.7). Genes: dxs (DXZ20_19710, A0A6M0RPQ0)
  D-glyceraldehyde 3-phosphate + pyruvate + H(+) = 1-deoxy-D-xylulose 5-phosphate + CO2 [RHEA:12605]
